Organism: Paenibacillus rhizophilus. Proteins placed by automatic annotation (unreviewed entries).

Sub-pathway: L-serine from 3-phospho-D-glycerate
Step 1 of 3: phosphoglycerate dehydrogenase (EC 1.1.1.95); 2-oxoglutarate reductase (EC 1.1.1.399). Genes: EH198_00260 (A0A3N9P9L5)
  (2R)-3-phosphoglycerate + NAD(+) = 3-phosphooxypyruvate + NADH + H(+) [RHEA:12641]
  (R)-2-hydroxyglutarate + NAD(+) = 2-oxoglutarate + NADH + H(+) [RHEA:49612]
Step 2 of 3: phosphoserine transaminase (EC 2.6.1.52). Genes: serC (EH198_06375, A0A3N9PBQ2)
  O-phospho-L-serine + 2-oxoglutarate = 3-phosphooxypyruvate + L-glutamate [RHEA:14329]
  4-(phosphooxy)-L-threonine + 2-oxoglutarate = (R)-3-hydroxy-2-oxo-4-phosphooxybutanoate + L-glutamate [RHEA:16573]

Pathway: L-serine biosynthesis (amino-acid biosynthesis) in Paenibacillus rhizophilus.
